Coenzyme metabolism > iron-sulfur cluster assembly machinery > plastidial SUF system > assembly phase
Chenopodium quinoa, MapMan bin assignment (PLAZA 5.0)

Identifier: 7.11.1.1
Parent bin: Coenzyme metabolism > iron-sulfur cluster assembly machinery > plastidial SUF system
Child terms with annotated genes: Coenzyme metabolism > iron-sulfur cluster assembly machinery > plastidial SUF system > assembly phase > SUF-BCD scaffold complex (7); Coenzyme metabolism > iron-sulfur cluster assembly machinery > plastidial SUF system > assembly phase > SUF-SE sulfur transfer complex (8)

Coenzyme metabolism > iron-sulfur cluster assembly machinery > plastidial SUF system > assembly phase > SUF-BCD scaffold complex (7):
AUR62012688 AUR62018750 AUR62018751 AUR62034153 LOC110724569 LOC110731349 LOC110732503

Coenzyme metabolism > iron-sulfur cluster assembly machinery > plastidial SUF system > assembly phase > SUF-SE sulfur transfer complex (8):
AUR62000231, AUR62001201, AUR62004128, AUR62005499, AUR62022128, AUR62024242, AUR62035644, LOC110701010
